# Pinene, camphor and geraniol degradation - Flavobacterium pectinovorum
KEGG pathway fpec00907
Organism: Flavobacterium pectinovorum (Prokaryotes > Bacteria > Bacteroidota > Flavobacterium)
Derived from the reference map by orthology, which does not show that the pathway is active here.
Class: Metabolism > Metabolism of terpenoids and polyketides

Reactions:
* 3-Hydroxy-3-(4-methylpent-3-en-1-yl)glutaryl-CoA => 7-Methyl-3-oxo-6-octenoyl-CoA. 3-Hydroxy-3-(4-methylpent-3-en-1-yl)glutaryl-CoA <=> 7-Methyl-3-oxo-6-octenoyl-CoA + Acetate (R08090, EC 4.1.3.4). Catalysed by hydroxymethylglutaryl-CoA lyase: Q1W71_24030.
* 7-Methyl-3-oxo-6-octenoyl-CoA => 5-Methylhex-4-enoyl-CoA. 7-Methyl-3-oxo-6-octenoyl-CoA + CoA <=> 5-Methylhex-4-enoyl-CoA + Acetyl-CoA (R08091, EC 2.3.1.16). Catalysed by acetyl-CoA acyltransferase: Q1W71_09875.
* 5-Methyl-3-oxo-4-hexenoyl-CoA => 3-Methylcrotonyl-CoA. 5-Methyl-3-oxo-4-hexenoyl-CoA + CoA <=> 3-Methylcrotonyl-CoA + Acetyl-CoA (R08095, EC 2.3.1.16). Catalysed by acetyl-CoA acyltransferase: Q1W71_09875.
